PSME1
Organism: Homo sapiens
Evidence: text mining, prediction, high-throughput screens or automatic expansion of pathway diagrams; not curated as such by hand
Identifier: Q06323
Protein name: Proteasome activator complex subunit 1

Text-mined or predicted regulation:
1. Transcription factors without a cited paper, each regulates transcription of PSME1: ATF3, ESRRA, JUND, SIN3A, TCF12, ZNF274 [ENCODE-proximal]; CEBPB, EP300, FOXA1, FOXA2, HDAC2, HEY1, HSF1, RAD21, RXRA, SP1, TCF4 [ENCODE-distal]; ETS1, TFAP2C [PAZAR, DoRothEA confidence D]; HNF4A [ENCODE-distal, PAZAR, DoRothEA confidence D]; HNF4G, PPARGC1A [ENCODE-distal, ENCODE-proximal]